Valine, leucine, and isoleucine metabolism in Pseudomonas salegens CECT 8338
Subsystem of EMBL GEMs Pseudomonas salegens CECT 8338, a genome-scale metabolic model of Pseudomonas salegens CECT 8338. It holds 17 reactions and 14 genes.
The model file names no subsystems; reactions are grouped by the subsystem or pathway that their identifiers have in BiGG, VMH, KEGG or MetaCyc, so a group may be only a fragment of its pathway.

reaction | equation | compartment | EC | gene rule | PMID
Acetolactate synthase | H+ + 2 Pyruvate → (S)-2-Acetolactate + CO2 | cytosol | 2.2.1.6 | WP_092382981.1 and WP_092382983.1 | -
Ketol-acid reductoisomerase (2,3-dihydroxy-3-methylbutanoate) | (R)-2,3-Dihydroxy-3-methylbutanoate + NADP+ ⇌ (S)-2-Acetolactate + H+ + NADPH | cytosol | 1.1.1.86 | WP_092382984.1 | -
Dihydroxy-acid dehydratase (2,3-dihydroxy-3-methylbutanoate) | (R)-2,3-Dihydroxy-3-methylbutanoate → 3-Methyl-2-oxobutanoate + H2O | cytosol | 4.2.1.9 | WP_092386229.1 or WP_092388234.1 or WP_092389861.1 | -
2-isopropylmalate synthase | 3-Methyl-2-oxobutanoate + Acetyl-CoA + H2O → 3-Carboxy-3-hydroxy-4-methylpentanoate + CoA + H+ | cytosol | 2.3.3.13 | WP_092387273.1 or WP_092387500.1 | -
2-isopropylmalate hydratase | 2-Isopropylmaleate + H2O ⇌ 3-Carboxy-3-hydroxy-4-methylpentanoate | cytosol | 4.2.1.33 | WP_092385134.1 and WP_092385136.1 | -
Valine dehydrogenase | H2O + NAD+ + L-Valine ⇌ 3-Methyl-2-oxobutanoate + H+ + NADH + Ammonium | cytosol | 1.4.1.23, 1.4.1.9 | WP_092387623.1 | -
Valine transaminase | 2-Oxoglutarate + L-Valine ⇌ 3-Methyl-2-oxobutanoate + L-Glutamate | cytosol | 2.6.1.6 | WP_092384163.1 | -
Isoleucine transaminase | 2-Oxoglutarate + L-Isoleucine ⇌ (S)-3-Methyl-2-oxopentanoate + L-Glutamate | cytosol | 2.6.1.42 | WP_092384163.1 | -
Leucine transaminase (irreversible) | 4-Methyl-2-oxopentanoate + L-Glutamate → 2-Oxoglutarate + L-Leucine | cytosol | 2.6.1.67 | WP_092384163.1 | -
L leucine dehydrogenase | H2O + L-Leucine + NAD+ ⇌ 4-Methyl-2-oxopentanoate + H+ + NADH + Ammonium | cytosol | 1.4.1.9 | WP_092387623.1 | -
3-isopropylmalate dehydrogenase | 3-Carboxy-2-hydroxy-4-methylpentanoate + NAD+ → 3-Carboxy-4-methyl-2-oxopentanoate + H+ + NADH | cytosol | 1.1.1.85 | WP_092385138.1 | -
2-Oxo-4-methyl-3-carboxypentanoate decarboxylation | 3-Carboxy-4-methyl-2-oxopentanoate + H+ → 4-Methyl-2-oxopentanoate + CO2 | cytosol | 1.1.1.85 | none (spontaneous) | -
3-isopropylmalate dehydratase | 3-Carboxy-2-hydroxy-4-methylpentanoate ⇌ 2-Isopropylmaleate + H2O | cytosol | 4.2.1.33 | WP_092385134.1 and WP_092385136.1 | -
L-threonine deaminase | L-Threonine → 2-Oxobutanoate + Ammonium | cytosol | 4.3.1.19 | WP_092387755.1 | -
2-aceto-2-hydroxybutanoate synthase | 2-Oxobutanoate + H+ + Pyruvate → (S)-2-Aceto-2-hydroxybutanoate + CO2 | cytosol | 2.2.1.6 | WP_092382981.1 and WP_092382983.1 | -
Ketol-acid reductoisomerase (2-Acetolactate) | (S)-2-Aceto-2-hydroxybutanoate + H+ + NADPH ⇌ (R)-2,3-Dihydroxy-3-methylpentanoate + NADP+ | cytosol | 1.1.1.86 | WP_092382984.1 | -
Dihydroxy-acid dehydratase (2,3-dihydroxy-3-methylpentanoate) | (R)-2,3-Dihydroxy-3-methylpentanoate → (S)-3-Methyl-2-oxopentanoate + H2O | cytosol | 4.2.1.9 | WP_092386229.1 or WP_092388234.1 or WP_092389861.1 | -